2-dehydro-3-deoxy-D-gluconate degradation in Ewingella americana

Class: Carbohydrate acid metabolism. Proteins placed by automatic annotation (unreviewed entries).

Sub-pathway: D-glyceraldehyde 3-phosphate and pyruvate from 2-dehydro-3-deoxy-D-gluconate
Step 2 of 2: 2-dehydro-3-deoxy-phosphogluconate aldolase (EC 4.1.2.14); 2-dehydro-3-deoxy-phosphogluconate/2-dehydro-3-deoxy-6-phosphogalactonate aldolase (EC 4.1.2.55). Genes: EAH77_17320 (A0A502GCG6)
  2-dehydro-3-deoxy-6-phospho-D-gluconate = D-glyceraldehyde 3-phosphate + pyruvate [RHEA:17089]
